# Cytoskeleton organisation > nuclear dynamics > nuclear shape determination > lamin-like protein (CRWN)

Organism: Allium sativum
Source: MapMan bin assignment (PLAZA 5.0)

Genes assigned to this bin (5):
- Asa1G01036
- Asa4G04791
- Asa7G07574
- Asa8G03892
- Asa8G05667

Identifier: 20.4.3.1
Parent bin: Cytoskeleton organisation > nuclear dynamics > nuclear shape determination
